A KEGG organism pathway
Organism: Myotis davidii (David's myotis) (Eukaryotes > Animals > Mammals > Chiroptera)
The steps and any description are KEGG's general ones. This genome's genes are matched to them by orthology.

Genes
* DCTN1 (102752168): dynactin subunit 1 [K04648]
* ACTG1 (102766109): actin gamma 1 [K05692]
* ACTB (102772396): actin beta [K05692]
* MYL1 (102757320): myosin light chain 1 [K05738]
* TNNC1 (102763246): troponin C1, slow skeletal and cardiac type [K05865]
* TUBA8 (102752405): tubulin alpha 8 [K07374]
* 102759782: tubulin alpha [K07374]
* TUBA1A (102760877): tubulin alpha-1A chain [K07374]
* 102761228: tubulin alpha [K07374]
* 102763160: tubulin alpha [K07374]
* TUBA4A (102765971): tubulin alpha 4a [K07374]
* 102766253: tubulin alpha [K07374]
* 102769688: tubulin alpha [K07374]
* TUBAL3 (102773855): tubulin alpha like 3 [K07374]
* TUBB4B (102754038): tubulin beta 4B class IVb [K07375]
* TUBB6 (102758655): tubulin beta 6 class V [K07375]
* TUBB (102766016): tubulin beta class I [K07375]
* TUBB3 (102766119): tubulin beta 3 class III [K07375]
* 102767782: tubulin beta [K07375]
* TUBB1 (102768253): tubulin beta 1 class VI [K07375]
* TUBB4A (102768532): tubulin beta 4A class IVa [K07375]
* 102771257: tubulin beta [K07375]
* MYO3B (102755388): myosin IIIB [K08834; EC 2.7.11.1]
* MYO3A (102758869): myosin IIIA [K08834; EC 2.7.11.1]
* 102751364: tropomyosin 3 [K09290]
* TPM3 (102773123): tropomyosin 3 [K09290]
* MYL2 (102754925): myosin light chain 2 [K10351]
* MYH11 (102760039): myosin heavy chain 9/10/11/14 [K10352]
* MYH10 (102765496): myosin heavy chain 9/10/11/14 [K10352]
* MYH9 (102771210): myosin heavy chain 9/10/11/14 [K10352]
* MYH14 (102773530): myosin heavy chain 9/10/11/14 [K10352]
* MYO1E (102752344): myosin IE [K10356]
* MYO1C (102758941): myosin IC [K10356]
* MYO1G (102759127): myosin IG [K10356]
* MYO1H (102759296): myosin IH [K10356]
* MYO1D (102759382): myosin ID [K10356]
* MYO1F (102761966): myosin IF [K10356]
* MYO1B (102768070): myosin IB [K10356]
* MYO1A (102769763): myosin IA [K10356]
* MYO5B (102762165): myosin VB [K10357]
* MYO5A (102764503): myosin VA [K10357]
* MYO5C (102764790): myosin VC [K10357]
* MYO6 (102767527): myosin VI [K10358]
* MYO7A (102760834): myosin VIIA [K10359]
* MYO9A (102754970): myosin IXA [K10360]
* MYO9B (102772696): myosin IXB [K10360]
* 102761967: myosin XV [K10361]
* MYO15A (102769355): myosin XV [K10361]
* MYO18B (102764356): myosin XVIIIB [K10362]
* MYO18A (102772597): myosin XVIIIA [K10362]
* CAPZA2 (102754089): capping actin protein of muscle Z-line alpha subunit 2 [K10364]
* CAPZA1 (102765876): capping actin protein of muscle Z-line alpha subunit 1 [K10364]
* CAPZA3 (102774810): capping actin protein of muscle Z-line alpha subunit 3 [K10364]
* CAPZB (102771351): capping actin protein of muscle Z-line beta subunit [K10365]
* TNNT1 (102759326): troponin T, slow skeletal muscle [K10372]
* TPM1 (102760570): tropomyosin 1 [K10373]
* TPM2 (102763768): tropomyosin 2 [K10374]
* TPM4 (102754728): tropomyosin 4 [K10375]
* TUBG1 (102754755): tubulin gamma [K10389]
* TUBG2 (102763638): tubulin gamma [K10389]
* TUBD1 (102751909): tubulin delta [K10390]
* TUBE1 (102774948): tubulin epsilon [K10391]
* KIF1C (102755966): kinesin family member 1 [K10392]
* KIF1A (102762903): kinesin family member 1 [K10392]
* KIF1B (102769808): kinesin family member 1 [K10392]
* KIF24 (102754694): kinesin family member 2/24 [K10393]
* KIF2A (102760536): kinesin family member 2/24 [K10393]
* KIF2C (102770589): kinesin family member 2/24 [K10393]
* KIF2B (102771483): kinesin family member 2/24 [K10393]
* KIF3A (102764901): kinesin family member 3A [K10394]
* KIF4A (102759402): kinesin family member 4 [K10395]
* 102765482: kinesin family member 4 [K10395]
* KIF5B (102754863): kinesin family member 5B [K10396; EC 5.6.1.3]
* KIF5A (102762036): kinesin family member 5A [K10396; EC 5.6.1.3]
* KIF5C (102772041): kinesin family member 5C [K10396; EC 5.6.1.3]
* KIF9 (102770018): kinesin family member 6/9 [K10397]
* KIF6 (102774637): kinesin family member 6/9 [K10397]
* KIF11 (102758502): kinesin family member 11 [K10398]
* KIF12 (102762373): kinesin family member 12 [K10399]
* KIF15 (102756680): kinesin family member 15 [K10400]
* KIF18A (102754466): kinesin family member 18A [K10401]
* 102765512: kinesin family member 18A [K10401]
* KIF20A (102761816): kinesin family member 20A [K10402]
* KIF20B (102762019): kinesin family member 20B [K10402]
* KIF22 (102760766): kinesin family member 22 [K10403]
* 102774633: kinesin family member 26 [K10404]
* KIFC1 (102756311): kinesin family member C1 (minus-end-directed kinesin ATPase) [K10405; EC 5.6.1.4]
* KIFC2 (102767361): kinesin family member C2/C3 [K10406]
* KIFC3 (102775175): kinesin family member C2/C3 [K10406]
* KLC3 (102757318): kinesin light chain 3 [K10407]
* KLC4 (102763571): kinesin light chain 4 [K10407]
* KLC1 (102765131): kinesin light chain 1 [K10407]
* KLC2 (102768379): kinesin light chain 2 [K10407]
* DNAH11 (102755548): dynein axonemal heavy chain 11 [K10408]
* DNAH8 (102756535): dynein axonemal heavy chain 8 [K10408]
* DNAH3 (102757738): dynein axonemal heavy chain 3 [K10408]
* DNAH9 (102760149): dynein heavy chain 9, axonemal [K10408]
* DNAH1 (102762192): dynein axonemal heavy chain 1 [K10408]
* DNAH10 (102762834): dynein axonemal heavy chain 10 [K10408]
* DNAH17 (102767244): dynein axonemal heavy chain 17 [K10408]
* DNAH14 (102768337): dynein axonemal heavy chain 14 [K10408]
* DNAH7 (102769227): dynein axonemal heavy chain 7 [K10408]
* DNAH6 (102769509): dynein axonemal heavy chain 6 [K10408]
* DNAH5 (102771361): dynein axonemal heavy chain 5 [K10408]
* DNAH12 (102773298): dynein axonemal heavy chain 12 [K10408]
* DNAH2 (102775134): dynein axonemal heavy chain 2 [K10408]
* 107182784: dynein axonemal heavy chain [K10408]
* DNAI1 (102775219): dynein axonemal intermediate chain 1 [K10409]
* DNALI1 (102762038): dynein axonemal light intermediate chain 1 [K10410]
* DNAL1 (102754140): dynein axonemal light chain 1 [K10411]
* DNAL4 (102766761): dynein axonemal light chain 4 [K10412]
* DYNC1H1 (102764744): dynein cytoplasmic 1 heavy chain [K10413]
* DYNC2H1 (102760102): dynein cytoplasmic 2 heavy chain [K10414]
* DYNC1I1 (102751789): dynein cytoplasmic 1 intermediate chain [K10415]
* DYNC1I2 (102771055): dynein cytoplasmic 1 intermediate chain [K10415]
* DYNC1LI1 (102754057): dynein cytoplasmic 1 light intermediate chain 1 [K10416]
* DYNC1LI2 (102760758): dynein cytoplasmic 1 light intermediate chain 2 [K10416]
* DYNC2LI1 (102756658): dynein cytoplasmic 2 light intermediate chain [K10417]
* DYNLL2 (102752144): dynein light chain LC8-type [K10418]
* DYNLL1 (102772027): dynein light chain LC8-type [K10418]
* 102773335: dynein light chain LC8-type [K10418]
* DYNLRB1 (102766534): dynein light chain roadblock-type 1 [K10419]
* DYNLRB2 (102769746): dynein light chain roadblock-type 2 [K10419]
* DYNLT3 (102751856): dynein light chain Tctex-type 1/3 [K10420]
* DYNLT1 (102754599): dynein light chain Tctex-type 1/3 [K10420]
* DCTN2 (102762321): dynactin subunit 2 [K10424]
* DCTN3 (102774648): dynactin subunit 3 [K10425]
* DCTN4 (102769411): dynactin subunit 4 [K10426]
* DCTN5 (102775375): dynactin subunit 5 [K10427]
* DCTN6 (102773255): dynactin subunit 6 [K10428]
* DNAI2 (102771292): dynein axonemal intermediate chain 2 [K11143]
* CENPE (102760630): centromere protein E [K11498]
* 102770648: troponin C, skeletal muscle [K12042]
* TNNC2 (102772529): troponin C2, fast skeletal type [K12042]
* TNNI3 (102759613): troponin I, cardiac muscle [K12044]
* ACTA2 (102755942): actin, aortic smooth muscle [K12313]
* ACTC1 (102763375): actin, alpha cardiac muscle [K12314]
* ACTG2 (102756745): actin, gamma-enteric smooth muscle [K12315]
* MYO10 (102760267): myosin X [K12559]
* MYL3 (102768945): myosin light chain 3 [K12749]
* MYL4 (102761232): myosin light chain 4 [K12750]
* MYL6B (102760625): myosin light chain 6 [K12751]
* MYL6 (102760902): myosin light chain 6 [K12751]
* MYL5 (102753435): myosin light chain 5 [K12753]
* MYL7 (102752867): myosin light chain 7 [K12754]
* MYL9 (102752273): myosin light chain 9 [K12755]
* 102769087: myosin regulatory light polypeptide 9 [K12755]
* MYL10 (102754378): myosin light chain 10 [K12756]
* MYL12B (102752077): myosin regulatory light chain 12B [K12757]
* 102752364: myosin regulatory light polypeptide 9 [K12757]
* MYL11 (102770603): myosin light chain, phosphorylatable, fast skeletal muscle [K12758]
* STARD9 (102753754): StAR-related lipid transfer protein 9 [K16491]
* HOOK3 (102753595): hook microtubule tethering protein 3 [K16536]
* ACTR1A (102764508): ARP1 actin-related protein 1 homolog A, centractin alpha [K16575]
* ACTR1B (102767532): ARP1 actin-related protein 1 homolog B, centractin beta [K16575]
* ACTR10 (102752481): actin-related protein 10 homolog [K16576]
* BICDL2 (102752428): BICD family-like cargo adapter [K16756]
* BICDL1 (102757923): BICD family-like cargo adapter [K16756]
* KIF23 (102775315): kinesin family member 23 [K17387]
* MYO16 (102773093): myosin XVI [K17481]
* MYH6 (102759546): myosin heavy chain 6/7 [K17751]
* MYH7 (102763864): myosin heavy chain 6/7 [K17751]
* KIF13A (102765309): kinesin family member 13 [K17914]
* KIF13B (102773399): kinesin family member 13 [K17914]
* KIF14 (102758956): kinesin family member 14 [K17915]
* KIF16B (102759844): kinesin family member 16B [K17916]
* KIF25 (102760783): kinesin family member 25 [K18627]
* KIF7 (102754711): kinesin family member 7 [K18806]
* KIF3B (102757724): kinesin family member 3B [K20196]
* KIF3C (102752967): kinesin family member 3C [K20197]
* KIF17 (102764711): kinesin family member 17 [K20198]
* MYO7B (102770011): myosin VIIB [K21868]
* KIF21A (102771163): kinesin family member 21A [K24185]
* KIF27 (102772182): kinesin family member 27 [K24186]
* MYH13 (102757325): myosin heavy chain 1/2/3/4/8/13/7B/15 [K24220]
* MYH8 (102757607): myosin heavy chain 1/2/3/4/8/13/7B/15 [K24220]
* MYH4 (102757899): myosin heavy chain 1/2/3/4/8/13/7B/15 [K24220]
* 102758180: myosin heavy chain 1/2/3/4/8/13/7B/15 [K24220]
* 102758459: myosin heavy chain 1/2/3/4/8/13/7B/15 [K24220]
* MYH3 (102758743): myosin heavy chain 1/2/3/4/8/13/7B/15 [K24220]
* MYH7B (102764168): myosin heavy chain 1/2/3/4/8/13/7B/15 [K24220]
* DNAI3 (102760207): dynein axonemal intermediate chain 3 [K24722]
* DNAI4 (102754344): dynein axonemal intermediate chain 4 [K24723]
* KIFAP3 (102754345): kinesin-associated protein 3 [K25388]
* DYNLT2 (102759059): dynein light chain Tctex-type 2 [K25419]
* DYNLT4 (102769039): dynein light chain Tctex-type 4 [K25420]
* DYNLT5 (102753786): dynein light chain Tctex-type 5 [K25421]
* MYO19 (102764217): myosin XIX [K25838]
* KIF18B (102759442): kinesin family member 18B [K26156]
* KIF19 (102771589): kinesin family member 19 [K26157]

This pathway is Motor proteins - Myotis davidii (David's myotis).
KEGG pathway myd04814
Class: Cellular Processes > Cell motility
